A KEGG organism pathway
Organism: Streptococcus iniae ISNO (Prokaryotes > Bacteria > Bacilli > Streptococcus)
The steps and any description are KEGG's general ones. This genome's genes are matched to them by orthology.

Genes
- DW64_02020: UDP-N-acetylglucosamine:UDP-P N-acetylglucosaminyl-1-P transferase [K02851; EC 2.7.8.33, 2.7.8.35]

Name of this pathway: O-Antigen repeat unit biosynthesis - Streptococcus iniae ISNO
KEGG pathway sio00542
Class: Metabolism > Glycan biosynthesis and metabolism
